EMBL GEMs Legionella steelei IMVS3376: Membrane Lipid Metabolism
Organism: Legionella steelei IMVS3376
56 reactions and 38 genes.
The model file names no subsystems; reactions are grouped by the subsystem or pathway that their identifiers have in BiGG, VMH, KEGG or MetaCyc, so a group may be only a fragment of its pathway.

reaction | equation | compartment | EC | gene rule | PMID
Acyl-CoA dehydrogenase (butanoyl-CoA) | Butanoyl-CoA + Flavin adenine dinucleotide oxidized <-> Crotonoyl-CoA + Flavin adenine dinucleotide reduced | cytosol | 1.3.99.3 | WP_058509288.1 or WP_058509323.1 or WP_058510698.1 or WP_058511092.1 or WP_058512152.1 | -
3-hydroxyacyl-CoA dehydratase (3-hydroxybutanoyl-CoA) | (S)-3-Hydroxybutanoyl-CoA <-> Crotonoyl-CoA + H2O | cytosol | 4.2.1.55 | WP_058510467.1 or WP_058512153.1 | -
Acyl-CoA dehydrogenase (hexanoyl-CoA) | Flavin adenine dinucleotide oxidized + Hexanoyl-CoA (n-C6:0CoA) <-> Flavin adenine dinucleotide reduced + Trans-Hex-2-enoyl-CoA | cytosol | 1.3.99.3 | WP_058509288.1 or WP_058509323.1 or WP_058510698.1 or WP_058511092.1 or WP_058512152.1 | -
3-hydroxyacyl-CoA dehydratase (3-hydroxyhexanoyl-CoA) | (S)-3-Hydroxyhexanoyl-CoA <-> H2O + Trans-Hex-2-enoyl-CoA | cytosol | 4.2.1.74 | WP_058510467.1 or WP_058512153.1 | -
Acyl-CoA dehydrogenase (octanoyl-CoA) | Flavin adenine dinucleotide oxidized + Octanoyl-CoA (n-C8:0CoA) <-> Flavin adenine dinucleotide reduced + Trans-Oct-2-enoyl-CoA | cytosol | 1.3.99.3 | WP_058509288.1 or WP_058509323.1 or WP_058510698.1 or WP_058511092.1 or WP_058512152.1 | -
3-hydroxyacyl-CoA dehydratase (3-hydroxyoctanoyl-CoA) | (S)-3-Hydroxyoctanoyl-CoA <-> H2O + Trans-Oct-2-enoyl-CoA | cytosol | 4.2.1.74 | WP_058510467.1 or WP_058512153.1 | -
Acyl-CoA dehydrogenase (dodecanoyl-CoA) | Dodecanoyl-CoA (n-C12:0CoA) + Flavin adenine dinucleotide oxidized -> Trans-Dodec-2-enoyl-CoA + Flavin adenine dinucleotide reduced | cytosol | 1.3.99.3 | WP_058509288.1 or WP_058509323.1 or WP_058510698.1 or WP_058511092.1 or WP_058512152.1 | -
3-hydroxyacyl-CoA dehydratase (3-hydroxydodecanoyl-CoA) | (S)-3-Hydroxydodecanoyl-CoA <-> Trans-Dodec-2-enoyl-CoA + H2O | cytosol | 4.2.1.74 | WP_058510467.1 or WP_058512153.1 | -
Acyl-CoA dehydrogenase (tetradecanoyl-CoA) | Flavin adenine dinucleotide oxidized + Tetradecanoyl-CoA (n-C14:0CoA) <-> Flavin adenine dinucleotide reduced + Trans-Tetradec-2-enoyl-CoA | cytosol | 1.3.99.3 | WP_058509288.1 or WP_058509323.1 or WP_058510698.1 or WP_058511092.1 or WP_058512152.1 | -
3-cis-2-trans-enoyl-CoA isomerase | Tetradecenoyl-CoA (n-C14:1CoA) <-> Trans-Tetradec-2-enoyl-CoA | cytosol | 5.3.3.8 | WP_058509190.1 or WP_058512153.1 | -
3-hydroxyacyl-CoA dehydratase (3-hydroxytetradecanoyl-CoA) | (S)-3-Hydroxytetradecanoyl-CoA <-> H2O + Trans-Tetradec-2-enoyl-CoA | cytosol | 4.2.1.74 | WP_058510467.1 or WP_058512153.1 | -
Acyl-CoA dehydrogenase (octadecanoyl-CoA) | Flavin adenine dinucleotide oxidized + Stearoyl-CoA (n-C18:0CoA) <-> Flavin adenine dinucleotide reduced + Trans-Octadec-2-enoyl-CoA | cytosol | - | WP_058509323.1 or WP_058510698.1 or WP_058511092.1 or WP_058512152.1 | -
3-cis-2-trans-enoyl-CoA isomerase | Octadecenoyl-CoA (n-C18:1CoA) <-> Trans-Octadec-2-enoyl-CoA | cytosol | 5.3.3.8 | WP_058509190.1 or WP_058512153.1 | -
3-hydroxyacyl-CoA dehydratase (3-hydroxyoctadecanoyl-CoA) | (S)-3-Hydroxyoctadecanoyl-CoA <-> H2O + Trans-Octadec-2-enoyl-CoA | cytosol | 4.2.1.134 | WP_058510467.1 or WP_058512153.1 | -
3-cis-2-trans-enoyl-CoA isomerase | Hexadecenoyl-CoA (n-C16:1CoA) <-> Trans-Hexadec-2-enoyl-CoA | cytosol | 5.3.3.8 | WP_058509190.1 or WP_058512153.1 | -
Acyl-CoA dehydrogenase (hexadecanoyl-CoA) | Flavin adenine dinucleotide oxidized + Palmitoyl-CoA (n-C16:0CoA) <-> Flavin adenine dinucleotide reduced + Trans-Hexadec-2-enoyl-CoA | cytosol | 1.3.99.3 | WP_058509288.1 or WP_058509323.1 or WP_058510698.1 or WP_058511092.1 or WP_058512152.1 | -
3-hydroxyacyl-CoA dehydratase (3-hydroxyhexadecanoyl-CoA) | (S)-3-Hydroxyhexadecanoyl-CoA <-> H2O + Trans-Hexadec-2-enoyl-CoA | cytosol | 4.2.1.74 | WP_058510467.1 or WP_058512153.1 | -
Acetyl-CoA C-acetyltransferase | 2 Acetyl-CoA <-> Acetoacetyl-CoA + Coenzyme A | cytosol | 2.3.1.9 | WP_058510468.1 or WP_058510680.1 or WP_058511368.1 or WP_058512415.1 | -
3-hydroxyacyl-CoA dehydrogenase (acetoacetyl-CoA) | Acetoacetyl-CoA + H+ + Nicotinamide adenine dinucleotide - reduced <-> (S)-3-Hydroxybutanoyl-CoA + Nicotinamide adenine dinucleotide | cytosol | 1.1.1.35 | WP_058509689.1 or WP_058510467.1 | -
3-hydroxyacyl-CoA dehydrogenase (acetoacetyl-CoA) | (S)-3-Hydroxybutanoyl-CoA + Nicotinamide adenine dinucleotide -> Acetoacetyl-CoA + H+ + Nicotinamide adenine dinucleotide - reduced | cytosol | 1.1.1.35 | WP_058509190.1 or WP_058509602.1 or WP_058510467.1 | -
3-ketoacyl-CoA thiolase | Acetoacetyl-CoA + Coenzyme A -> 2 Acetyl-CoA | cytosol | 2.3.1.9 | WP_058511368.1 or WP_058512296.1 or WP_058512415.1 | -
Acetyl-CoA C-acyltransferase (butanoyl-CoA) (r) | Acetyl-CoA + Butanoyl-CoA <-> 3-Oxohexanoyl-CoA + Coenzyme A | cytosol | 2.3.1.9 | WP_058510680.1 or WP_058511368.1 or WP_058512415.1 | -
3-hydroxyacyl-CoA dehydrogenase (3-oxohexanoyl-CoA) | 3-Oxohexanoyl-CoA + H+ + Nicotinamide adenine dinucleotide - reduced <-> (S)-3-Hydroxyhexanoyl-CoA + Nicotinamide adenine dinucleotide | cytosol | 1.1.1.35 | WP_058509689.1 or WP_058510467.1 or WP_058512414.1 | -
3-hydroxyacyl-CoA dehydrogenase (3-oxohexanoyl-CoA) | (S)-3-Hydroxyhexanoyl-CoA + Nicotinamide adenine dinucleotide -> 3-Oxohexanoyl-CoA + H+ + Nicotinamide adenine dinucleotide - reduced | cytosol | 1.1.1.35 | WP_058509190.1 or WP_058509602.1 or WP_058510467.1 | -
Acetyl-CoA C-acyltransferase (hexanoyl-CoA) (r) | Acetyl-CoA + Hexanoyl-CoA (n-C6:0CoA) <-> 3-Oxooctanoyl-CoA + Coenzyme A | cytosol | 2.3.1.9 | WP_058511368.1 or WP_058512415.1 | -
3-hydroxyacyl-CoA dehydrogenase (3-oxooctanoyl-CoA) | 3-Oxooctanoyl-CoA + H+ + Nicotinamide adenine dinucleotide - reduced <-> (S)-3-Hydroxyoctanoyl-CoA + Nicotinamide adenine dinucleotide | cytosol | 1.1.1.35 | WP_058509689.1 or WP_058510467.1 or WP_058512414.1 | -
3-hydroxyacyl-CoA dehydrogenase (3-oxooctanoyl-CoA) | (S)-3-Hydroxyoctanoyl-CoA + Nicotinamide adenine dinucleotide -> 3-Oxooctanoyl-CoA + H+ + Nicotinamide adenine dinucleotide - reduced | cytosol | 1.1.1.35 | WP_058509190.1 or WP_058509602.1 or WP_058510467.1 | -
Acetyl-CoA C-acyltransferase (octanoyl-CoA) (r) | Acetyl-CoA + Octanoyl-CoA (n-C8:0CoA) <-> 3-Oxodecanoyl-CoA + Coenzyme A | cytosol | 2.3.1.9 | WP_058511368.1 or WP_058512415.1 | -
3-hydroxyacyl-CoA dehydrogenase (3-oxodecanoyl-CoA) | 3-Oxodecanoyl-CoA + H+ + Nicotinamide adenine dinucleotide - reduced <-> (S)-3-Hydroxydecanoyl-CoA + Nicotinamide adenine dinucleotide | cytosol | 1.1.1.35 | WP_058509689.1 or WP_058510467.1 or WP_058512414.1 | -
3-hydroxyacyl-CoA dehydratase (3-hydroxydecanoyl-CoA) | (S)-3-Hydroxydecanoyl-CoA <-> Trans-Dec-2-enoyl-CoA + H2O | cytosol | 4.2.1.74 | WP_058510467.1 or WP_058512153.1 | -
Acyl-CoA dehydrogenase (decanoyl-CoA) | Decanoyl-CoA (n-C10:0CoA) + Flavin adenine dinucleotide oxidized <-> Trans-Dec-2-enoyl-CoA + Flavin adenine dinucleotide reduced | cytosol | 1.3.99.3 | WP_058509288.1 or WP_058509323.1 or WP_058510698.1 or WP_058511092.1 or WP_058512152.1 | -
3-hydroxyacyl-CoA dehydrogenase (3-oxodecanoyl-CoA) | (S)-3-Hydroxydecanoyl-CoA + Nicotinamide adenine dinucleotide -> 3-Oxodecanoyl-CoA + H+ + Nicotinamide adenine dinucleotide - reduced | cytosol | 1.1.1.35 | WP_058509190.1 or WP_058509602.1 or WP_058510467.1 | -
Acetyl-CoA C-acyltransferase (dodecanoyl-CoA) (r) | Acetyl-CoA + Dodecanoyl-CoA (n-C12:0CoA) <-> 3-Oxotetradecanoyl-CoA + Coenzyme A | cytosol | 2.3.1.9 | WP_058511368.1 or WP_058512415.1 | -
3-hydroxyacyl-CoA dehydrogenase (3-oxotetradecanoyl-CoA) | 3-Oxotetradecanoyl-CoA + H+ + Nicotinamide adenine dinucleotide - reduced <-> (S)-3-Hydroxytetradecanoyl-CoA + Nicotinamide adenine dinucleotide | cytosol | 1.1.1.35 | WP_058509689.1 or WP_058510467.1 or WP_058512414.1 | -
3-hydroxyacyl-CoA dehydrogenase (3-oxotetradecanoyl-CoA) | (S)-3-Hydroxytetradecanoyl-CoA + Nicotinamide adenine dinucleotide -> 3-Oxotetradecanoyl-CoA + H+ + Nicotinamide adenine dinucleotide - reduced | cytosol | 1.1.1.35 | WP_058509190.1 or WP_058509602.1 or WP_058510467.1 | -
Acetyl-CoA C-acyltransferase (tetradecanoyl-CoA) (r) | Acetyl-CoA + Tetradecanoyl-CoA (n-C14:0CoA) <-> 3-Oxohexadecanoyl-CoA + Coenzyme A | cytosol | 2.3.1.9 | WP_058511368.1 or WP_058512415.1 | -
3-hydroxyacyl-CoA dehydrogenase (3-oxohexadecanoyl-CoA) | 3-Oxohexadecanoyl-CoA + H+ + Nicotinamide adenine dinucleotide - reduced <-> (S)-3-Hydroxyhexadecanoyl-CoA + Nicotinamide adenine dinucleotide | cytosol | 1.1.1.35 | WP_058509689.1 or WP_058510467.1 or WP_058512414.1 | -
3-hydroxyacyl-CoA dehydrogenase (3-oxohexadecanoyl-CoA) | (S)-3-Hydroxyhexadecanoyl-CoA + Nicotinamide adenine dinucleotide -> 3-Oxohexadecanoyl-CoA + H+ + Nicotinamide adenine dinucleotide - reduced | cytosol | 1.1.1.35 | WP_058509190.1 or WP_058509602.1 or WP_058510467.1 | -
Acetyl-CoA acyltransferase (hexadecanoyl-CoA), (r) | 3-Oxooctadecanoyl-CoA + Coenzyme A <-> Acetyl-CoA + Palmitoyl-CoA (n-C16:0CoA) | cytosol | - | WP_058511368.1 or WP_058512415.1 | -
Acetyl-CoA carboxylase | Acetyl-CoA + ATP + Bicarbonate -> ADP + H+ + Malonyl-CoA + Phosphate | cytosol | 6.4.1.2 | WP_058510803.1 and WP_058510804.1 and WP_058510948.1 and WP_058512403.1 | -
Malonyl-CoA-ACP transacylase | Acyl carrier protein + Malonyl-CoA <-> Coenzyme A + Malonyl-[acyl-carrier protein] | cytosol | 2.3.1.86 | WP_019349511.1 or WP_058510076.1 or WP_058510186.1 or (WP_003631752.1 and WP_058510186.1) | -
Fatty acid biosynthesis (n-C12:0) | Acetoacetyl-ACP + 14 H+ + 4 Malonyl-[acyl-carrier protein] + 10 Nicotinamide adenine dinucleotide phosphate - reduced -> 4 Acyl carrier protein + 4 CO2 + Dodecanoyl-ACP (n-C12:0ACP) + 5 H2O + 10 Nicotinamide adenine dinucleotide phosphate | cytosol | - | WP_058510187.1 and WP_058510188.1 and WP_058510770.1 and WP_058512266.1 | -
Acetyl-CoA ACP transacylase | Acyl carrier protein + Acetyl-CoA <-> Acetyl-ACP + Coenzyme A | cytosol | 2.3.1.86 | WP_058509317.1 or WP_058509768.1 or WP_058509790.1 or WP_058510185.1 or (WP_003631752.1 and WP_058510185.1) or (WP_058509768.1 and WP_058509792.1) | -
Beta-ketoacyl-ACP synthase | Acetyl-ACP + H+ + Malonyl-[acyl-carrier protein] -> Acyl carrier protein + Acetoacetyl-ACP + CO2 | cytosol | 2.3.1.86 | WP_058509317.1 or WP_058509768.1 or WP_058509790.1 or WP_058510188.1 or WP_058511302.1 | -
Fatty acid biosynthesis (n-C14:0) | Acetoacetyl-ACP + 17 H+ + 5 Malonyl-[acyl-carrier protein] + 12 Nicotinamide adenine dinucleotide phosphate - reduced -> 5 Acyl carrier protein + 5 CO2 + 6 H2O + Myristoyl-ACP (n-C14:0ACP) + 12 Nicotinamide adenine dinucleotide phosphate | cytosol | - | WP_058510187.1 and WP_058510188.1 and WP_058510770.1 and WP_058512266.1 | -
Fatty acid biosynthesis (n-C16:0) | Acetoacetyl-ACP + 20 H+ + 6 Malonyl-[acyl-carrier protein] + 14 Nicotinamide adenine dinucleotide phosphate - reduced -> 6 Acyl carrier protein + 6 CO2 + 7 H2O + 14 Nicotinamide adenine dinucleotide phosphate + Palmitoyl-ACP (n-C16:0ACP) | cytosol | - | WP_058510187.1 and WP_058510188.1 and WP_058510770.1 and WP_058512266.1 | -
3-hydroxy-myristoyl-ACP synthesis | Dodecanoyl-ACP (n-C12:0ACP) + 2 H+ + Malonyl-[acyl-carrier protein] + Nicotinamide adenine dinucleotide phosphate - reduced -> (R)-3-Hydroxytetradecanoyl-[acyl-carrier protein] + Acyl carrier protein + CO2 + Nicotinamide adenine dinucleotide phosphate | cytosol | - | WP_058510187.1 and WP_058510188.1 | -
Beta-ketoacyl-ACP synthase (2) | Acetyl-CoA + H+ + Malonyl-[acyl-carrier protein] -> Acetoacetyl-ACP + CO2 + Coenzyme A | cytosol | 2.3.1.180 | WP_058509317.1 or WP_058509673.1 or WP_058509768.1 or WP_058509790.1 or WP_058510185.1 | -
Malonyl-ACP decarboxylase | H+ + Malonyl-[acyl-carrier protein] -> Acetyl-ACP + CO2 | cytosol | 4.1.1.87 | WP_058509317.1 or WP_058509768.1 or WP_058509790.1 or WP_058511302.1 or (WP_058509375.1 and WP_058509376.1) | -
Acetyl-CoA C-acyltransferase (decanoyl-CoA) (r) | 3-Oxododecanoyl-CoA + Coenzyme A -> Acetyl-CoA + Decanoyl-CoA (n-C10:0CoA) | cytosol | 2.3.1.9 | WP_058511368.1 or WP_058512415.1 | -
CDP-Diacylglycerol pyrophostatase (Ecoli) | H2O + 0.02 CDPdiacylglycerol (E coli) -> CMP + 2 H+ + 0.02 Phosphatidate (E.coli) | cytosol | - | - | -
CDP-Diacylglycerol synthetase (Ecoli) | CTP + H+ + 0.02 Phosphatidate (E.coli) <-> Diphosphate + 0.02 CDPdiacylglycerol (E coli) | cytosol | - | WP_058510775.1 | -
3-hydroxyacyl-CoA dehydrogenase (3-oxododecanoyl-CoA) | 3-Oxododecanoyl-CoA + H+ + Nicotinamide adenine dinucleotide - reduced <-> (S)-3-Hydroxydodecanoyl-CoA + Nicotinamide adenine dinucleotide | cytosol | 1.1.1.35 | WP_058509689.1 or WP_058510467.1 or WP_058512414.1 | -
3-hydroxyacyl-CoA dehydrogenase (3-oxododecanoyl-CoA) | (S)-3-Hydroxydodecanoyl-CoA + Nicotinamide adenine dinucleotide -> 3-Oxododecanoyl-CoA + H+ + Nicotinamide adenine dinucleotide - reduced | cytosol | 1.1.1.35 | WP_058509190.1 or WP_058509602.1 or WP_058510467.1 | -
3-hydroxyacyl-CoA dehydrogenase (3-oxooctadecanoyl-CoA), peroxisomal | 3-Oxooctadecanoyl-CoA + H+ + Nicotinamide adenine dinucleotide - reduced <-> (S)-3-Hydroxyoctadecanoyl-CoA + Nicotinamide adenine dinucleotide | cytosol | 1.1.1.35 | WP_058509689.1 or WP_058510467.1 | -
3-hydroxyacyl-CoA dehydrogenase (3-oxooctadecanoyl-CoA) | (S)-3-Hydroxyoctadecanoyl-CoA + Nicotinamide adenine dinucleotide -> 3-Oxooctadecanoyl-CoA + H+ + Nicotinamide adenine dinucleotide - reduced | cytosol | 1.1.1.35 | WP_058509190.1 or WP_058510467.1 | -

Genes: WP_058510468.1, WP_058510680.1, WP_058511368.1, WP_058512415.1, WP_058510803.1, WP_058510804.1, WP_058510948.1, WP_058512403.1, WP_058509288.1, WP_058509323.1, WP_058510698.1, WP_058511092.1, WP_058512152.1, WP_058509317.1, WP_058509768.1, WP_058509790.1, WP_058510185.1, WP_003631752.1, WP_058509792.1, WP_058510187.1, WP_058510188.1, WP_058510770.1, WP_058512266.1, WP_058509190.1, WP_058512153.1, WP_058510775.1, WP_058510467.1, WP_058509689.1, WP_058509602.1, WP_058512414.1, WP_058511302.1, WP_058509673.1, WP_058512296.1, WP_058509375.1, WP_058509376.1, WP_019349511.1, WP_058510076.1, WP_058510186.1